MapMan bin: RNA biosynthesis > transcriptional regulation > Homeobox  transcription factor superfamily > transcription factor (HD-ZIP III)
Species: Lotus japonicus
Database: MapMan bin assignment (MapMan store resource 543)
Identifier: 15.5.3.2
Parent bin: RNA biosynthesis > transcriptional regulation > Homeobox  transcription factor superfamily

Genes assigned to this bin (9):
lotjagi6g1v0271800, lotjagi1g1v0406500, lotjagi2g1v0359200, lotjagi3g1v0369200, lotjagi3g1v0163300, lotjagi6g1v0176300_lc, lotjagi3g1v0020600, lotjagi1g1v0712600_lc, lotjagi4g1v0386000
